Solute transport > carrier-mediated transport > MFS superfamily > anion transporter (Fabaceae-N70)
Acer truncatum, MapMan bin assignment (PLAZA 5.0)

Identifier: 24.2.2.16
Parent bin: Solute transport > carrier-mediated transport > MFS superfamily

Genes assigned to this bin (16):
- Atru.chr1.2548
- Atru.chr1.2549
- Atru.chr1.2854
- Atru.chr1.2856
- Atru.chr12.143
- Atru.chr2.1656
- Atru.chr3.3529
- Atru.chr5.3287
- Atru.chr6.1805
- Atru.chr6.1806
- Atru.chr6.2124
- Atru.chr6.2585
- Atru.chr7.295
- Atru.chr9.2342
- Atru.chr9.2344
- Atru.chr9.2470
